Oxidoreductases: acting on a peroxide as acceptor (EC 1.11) in the metabolic network rhea_STAA8 of Staphylococcus aureus (strain NCTC 8325 / PS 47)

- NADH-dependent peroxiredoxin: NADH + a hydroperoxide <=> an alcohol + NAD(+) + H2O [generic compartment 1]. Genes: SAOUHSC_00365. EC 1.11.1.26
- catalase: 2 H2O2 <=> O2 + 2 H2O [generic compartment 1]. Genes: SAOUHSC_01327. EC 1.11.1.6
